# Tp57577_TGAC_v2_gene27276 targets

Organism: Trifolium pratense
Source: PlantRegMap
Method: promoter motif matches that lie in conserved elements or pass the FunTFBS conservation filter

Targets with a functional binding site (FunTFBS) (7):
Tp57577_TGAC_v2_gene4145, Tp57577_TGAC_v2_gene24231, Tp57577_TGAC_v2_gene6709, Tp57577_TGAC_v2_gene25331, Tp57577_TGAC_v2_gene18347, Tp57577_TGAC_v2_gene11535, Tp57577_TGAC_v2_gene34765

Targets with a motif in a conserved element (25):
Tp57577_TGAC_v2_gene26342, Tp57577_TGAC_v2_gene33540, Tp57577_TGAC_v2_gene29966, Tp57577_TGAC_v2_gene2929, Tp57577_TGAC_v2_gene16709, Tp57577_TGAC_v2_gene13453, Tp57577_TGAC_v2_gene12989, Tp57577_TGAC_v2_gene6934, Tp57577_TGAC_v2_gene21528, Tp57577_TGAC_v2_gene7015, Tp57577_TGAC_v2_gene16693, Tp57577_TGAC_v2_gene17507, Tp57577_TGAC_v2_gene8692, Tp57577_TGAC_v2_gene6813, Tp57577_TGAC_v2_gene8747, Tp57577_TGAC_v2_gene12514, Tp57577_TGAC_v2_gene4100, Tp57577_TGAC_v2_gene32171, Tp57577_TGAC_v2_gene6739, Tp57577_TGAC_v2_gene14769, Tp57577_TGAC_v2_gene20539, Tp57577_TGAC_v2_gene29980, Tp57577_TGAC_v2_gene1682, Tp57577_TGAC_v2_gene27114, Tp57577_TGAC_v2_gene36760
